3-deoxy-D-manno-octulosonate biosynthesis in Rickettsia asembonensis

Class: Carbohydrate biosynthesis. Proteins placed by automatic annotation (unreviewed entries).

Sub-pathway: 3-deoxy-D-manno-octulosonate from D-ribulose 5-phosphate
Step 2 of 3: 3-deoxy-8-phosphooctulonate synthase (EC 2.5.1.55). Genes: kdsA (SB78_03320, A0A0C2R9J0)
  D-arabinose 5-phosphate + phosphoenolpyruvate + H2O = 3-deoxy-alpha-D-manno-2-octulosonate-8-phosphate + phosphate [RHEA:14053]
